Small cell lung cancer - Chlorocebus sabaeus (green monkey)
KEGG pathway csab05222
Organism: Chlorocebus sabaeus (green monkey) (Eukaryotes > Animals > Mammals > Primates)
Derived from the reference map by orthology, which does not show that the pathway is active here.
Class: Human Diseases > Cancer: specific types

Lung cancer is a leading cause of cancer death among men and women in industrialized countries. Small cell lung carcinoma (SCLC) is a highly aggressive neoplasm, which accounts for approximately 25% of all lung cancer cases. Molecular mechanisms altered in SCLC include induced expression of oncogene, MYC, and loss of tumorsuppressor genes, such as p53, PTEN, RB, and FHIT. The overexpression of MYC proteins in SCLC is largely a result of gene amplification. Such overexpression leads to more rapid proliferation and loss of terminal differentiation. Mutation or deletion of p53 or PTEN can lead to more rapid proliferation and reduced apoptosis. The retinoblastoma gene RB1 encodes a nuclear phosphoprotein that helps to regulate cell-cycle progression. The fragile histidine triad gene FHIT encodes the enzyme diadenosine triphosphate hydrolase, which is thought to have an indirect role in proapoptosis and cell-cycle control.

Interactions and regulation (reference wiring, genes placed by orthology):
Retinoate/9-cis-Retinoic acid has lost its interaction with the complex of RXRA/RXRB/RXRG + RARB.
BCL2 inhibits BAX.
TP53 has lost its interaction with CDKN1A, GADD45G/GADD45A/GADD45B, BAX, BAK1, DDB2 and POLK.
103219556 [CYC] group (103219556 [CYC], 103224843 [CYC], 103225665 [CYC], 103228018 [CYC], 103239827 [CYC], 103240990 [CYC], 103244190 [CYC]) has lost its interaction with CASP9.
CASP9 has lost its interaction with CASP3.
APAF1 has lost its interaction with CASP9.
SKP2 inhibits CDKN1B.
CDKN1B inhibits the complex of CCNE1/CCNE2 + CDK2.
The complex of CCNE1/CCNE2 + CDK2 phosphorylates RB1.
E2F1/E2F2/E2F3 dissociates from RB1.
The complex of MAX + MYC induces expression of the complex of CDK4/CDK6 + CCND1.
The complex of MAX + MYC inhibits ZBTB17.
ZBTB17 induces expression of CDKN2B.
CDKN2B inhibits the complex of CDK4/CDK6 + CCND1.
The complex of CDK4/CDK6 + CCND1 phosphorylates RB1.
LAMC1 group (LAMC1, LAMB1, LAMA1, LAMA2, FN1, COL4A2, COL4A1, COL4A3, COL4A4, COL4A5, COL4A6, LAMA3, LAMA5, LAMA4, LAMB2, LAMB3, LAMB4, LAMC2, LAMC3) activates the complex of ITGB1 + ITGA2B group (ITGA2B, ITGA2, ITGA3, ITGA6, ITGAV).
The complex of ITGB1 + ITGA2B group activates PTK2.
PTK2 activates PIK3CA group (PIK3CA, PIK3CD, PIK3CB, PIK3R1, PIK3R3, PIK3R2).
PIK3CA group is linked to AKT1/AKT3/AKT2 via Phosphatidylinositol-3,4,5-trisphosphate.
AKT1/AKT3/AKT2 activates CHUK/IKBKB/IKBKG by phosphorylation.
CHUK/IKBKB/IKBKG phosphorylates NFKBIA.
NFKBIA dissociates from NFKB1/RELA.
NFKB1/RELA induces expression of CCND1, BIRC3 group (BIRC3, BIRC2, XIAP, BIRC7), BCL2L1, TRAF1 group (TRAF1, TRAF2, TRAF3, TRAF6, TRAF4, TRAF5), PTGS2 and NOS2/103242598 [NOS2].
PTEN has lost its interaction with Phosphatidylinositol-3,4,5-trisphosphate.

Genes:
PIK3CA (103221212): phosphatidylinositol-4,5-bisphosphate 3-kinase catalytic subunit alpha [K00922; EC 2.7.1.153]
PIK3CD (103225637): phosphatidylinositol-4,5-bisphosphate 3-kinase catalytic subunit delta [K00922; EC 2.7.1.153]
PIK3CB (103241599): phosphatidylinositol-4,5-bisphosphate 3-kinase catalytic subunit beta [K00922; EC 2.7.1.153]
PTEN (103216211): phosphatase and tensin homolog [K01110; EC 3.1.3.16, 3.1.3.48, 3.1.3.67]
FHIT (103227823): fragile histidine triad [K01522; EC 3.6.1.29]
APAF1 (103238923): apoptotic peptidase activating factor 1 [K02084]
CDK4 (103238589): cyclin dependent kinase 4 [K02089; EC 2.7.11.22]
CDK6 (103226555): cyclin dependent kinase 6 [K02091; EC 2.7.11.22]
BAX (103235004): BCL2 associated X, apoptosis regulator [K02159]
BCL2 (103244166): BCL2, apoptosis regulator [K02161]
CASP3 (103236614): caspase 3 [K02187; EC 3.4.22.56]
CDK2 (103238495): cyclin dependent kinase 2 [K02206; EC 2.7.11.22]
NFKB1 (103236047): nuclear factor kappa [K02580]
PIK3R1 (103222594): phosphoinositide-3-kinase regulatory subunit 1 [K02649]
PIK3R3 (103224900): phosphoinositide-3-kinase regulatory subunit 3 [K02649]
PIK3R2 (103234391): phosphoinositide-3-kinase regulatory subunit 2 [K02649]
TRAF1 (103218917): TNF receptor associated factor 1 [K03172]
TRAF2 (103239600): TNF receptor associated factor 2 [K03173; EC 2.3.2.27]
TRAF3 (103229744): TNF receptor associated factor 3 [K03174]
TRAF6 (103237554): TNF receptor associated factor 6 [K03175; EC 2.3.2.27]
POLK (103223255): DNA polymerase kappa [K03511; EC 2.7.7.7]
SKP2 (103215131): S-phase kinase associated protein 2 [K03875]
MYC (103237430): v-myc avian myelocytomatosis viral oncogene homolog [K04377]
CASP9 (103225550): caspase 9 [K04399; EC 3.4.22.62]
GADD45G (103219731): growth arrest and DNA damage inducible gamma [K04402]
GADD45A (103224652): growth arrest and DNA damage inducible alpha [K04402]
GADD45B (103233650): growth arrest and DNA damage inducible beta [K04402]
TP53 (103242323): tumor protein p53 [K04451]
MAX (103229182): MYC associated factor X [K04453]
AKT1 (103229784): AKT serine/threonine kinase 1 [K04456; EC 2.7.11.1]
AKT3 (103230869): AKT serine/threonine kinase 3 [K04456; EC 2.7.11.1]
AKT2 (103234702): AKT serine/threonine kinase 2 [K04456; EC 2.7.11.1]
CHUK (103216382): conserved helix-loop-helix ubiquitous kinase [K04467; EC 2.7.11.10]
CCND1 (103246489): cyclin D1 [K04503]
BCL2L1 (103248011): BCL2 like 1 [K04570]
CDKN2B (103219356): cyclin dependent kinase inhibitor 2B [K04685]
XIAP (103247375): X-linked inhibitor of apoptosis [K04725; EC 2.3.2.27]
NFKBIA (103228823): NFKB inhibitor alpha [K04734]
RELA (103227364): RELA proto-oncogene, NF-kB subunit [K04735]
LAMC1 (103230459): laminin subunit gamma 1 [K05635]
LAMB1 (103226726): laminin subunit beta 1 [K05636]
LAMA1 (103222731): laminin subunit alpha 1 [K05637]
LAMA2 (103240395): laminin subunit alpha 2 [K05637]
FN1 (103217800): fibronectin 1 [K05717]
ITGB1 (103238098): integrin subunit beta 1 [K05719]
PTK2 (103237724): protein tyrosine kinase 2 [K05725; EC 2.7.10.2]
COL4A2 (103214793): collagen type IV alpha 2 chain [K06237]
COL4A1 (103214795): collagen type IV alpha 1 chain [K06237]
COL4A3 (103217991): collagen type IV alpha 3 chain [K06237]
COL4A4 (103217992): collagen type IV alpha 4 chain [K06237]
COL4A5 (103232468): collagen type IV alpha 5 chain [K06237]
COL4A6 (103232470): collagen type IV alpha 6 chain [K06237]
LAMA3 (103222632): laminin subunit alpha 3 [K06240]
LAMA5 (103243076): laminin subunit alpha 5 [K06240]
LAMA4 (103240557): laminin subunit alpha 4 [K06241]
LAMB2 (103227619): laminin subunit beta 2 [K06243]
LAMB3 (103230157): laminin subunit beta 3 [K06244]
LAMB4 (103226727): laminin subunit beta 4 [K06245]
LAMC2 (103230458): laminin subunit gamma 2 [K06246]
LAMC3 (103239930): laminin subunit gamma 3 [K06247]
ITGA2B (103243322): integrin subunit alpha 2b [K06476]
ITGA2 (103221285): integrin subunit alpha 2 [K06481]
ITGA3 (103242953): integrin subunit alpha 3 [K06482]
ITGA6 (103217327): integrin subunit alpha 6 [K06485]
ITGAV (103217487): integrin subunit alpha V [K06487]
RB1 (103214406): RB transcriptional corepressor 1 [K06618]
E2F3 (103222084): E2F transcription factor 3 [K06620]
CDKN1B (103218647): cyclin dependent kinase inhibitor 1B [K06624]
CDKN1A (103221583): cyclin dependent kinase inhibitor 1A [K06625]
CCNE1 (103235482): cyclin E1 [K06626]
CCNE2 (103237156): cyclin E2 [K06626]
IKBKB (103215686): inhibitor of nuclear factor kappa [K07209; EC 2.7.11.10]
IKBKG (103232832): inhibitor of nuclear factor kappa [K07210]
RXRA (103239669): retinoid X receptor alpha [K08524]
RXRB (103221675): retinoid X receptor beta [K08525]
RXRG (103230690): retinoid X receptor gamma [K08526]
RARB (103241772): retinoic acid receptor beta [K08528]
103219556: cytochrome c-like [K08738]
103224843: cytochrome c-like [K08738]
103225665: cytochrome c-like [K08738]
103228018: cytochrome c-like [K08738]
103239827: cytochrome c [K08738]
103240990: cytochrome c-like [K08738]
103244190: cytochrome c-like [K08738]
E2F2 (103225395): E2F transcription factor 2 [K09389]
TRAF4 (103242634): TNF receptor-associated factor 4 [K09848]
TRAF5 (103230138): TNF receptor associated factor 5 [K09849]
DDB2 (103236219): damage specific DNA binding protein 2 [K10140]
ZBTB17 (103225537): zinc finger and BTB domain containing 17 [K10500]
PTGS2 (103230420): prostaglandin-endoperoxide synthase 2 [K11987; EC 1.14.99.1]
103242598: nitric oxide synthase [K13241; EC 1.14.13.39]
NOS2 (103242600): nitric oxide synthase 2 [K13241; EC 1.14.13.39]
BAK1 (103221651): BCL2 antagonist/killer 1 [K14021]
BIRC3 (103248332): baculoviral IAP repeat containing 3 [K16060]
BIRC2 (103248333): baculoviral IAP repeat containing 2 [K16060]
BIRC7 (103242845): baculoviral IAP repeat containing 7 [K16061]
E2F1 (103248605): E2F transcription factor 1 [K17454]
